Pathway: Carotenoid biosynthesis - Candidatus Vallotiella hemipterorum
KEGG pathway vtr00906
Organism: Candidatus Vallotiella hemipterorum (Prokaryotes > Bacteria > Betaproteobacteria > Vallotiella)
Genes are placed on KEGG's reference pathway by orthology. The organism may not use every step.
Class: Metabolism > Metabolism of terpenoids and polyketides

Reactions
  Geranylgeranyl diphosphate => Prephytoene diphosphate. 2 Geranylgeranyl diphosphate <=> Diphosphate + Prephytoene diphosphate (R02065, EC 2.5.1.32). Catalysed by 15-cis-phytoene synthase: MYVALT_F_02820.
  Prephytoene diphosphate => 15-cis-Phytoene. Prephytoene diphosphate <=> Diphosphate + 15-cis-Phytoene (R04218, EC 2.5.1.32). Catalysed by 15-cis-phytoene synthase: MYVALT_F_02820.
  Prephytoene diphosphate => 15-cis-Phytoene. Prephytoene diphosphate <=> all-trans-Phytoene + Diphosphate (R07270, EC 2.5.1.32). Catalysed by 15-cis-phytoene synthase: MYVALT_F_02820.

Compounds on the reference map, across all species
Geranylgeranyl diphosphate; trans,trans-Farnesyl diphosphate; beta-Carotene; Prephytoene diphosphate; Presqualene diphosphate; all-trans-Phytoene; all-trans-Phytofluene; 15-cis-Phytoene; all-trans-zeta-Carotene; all-trans-Neurosporene; Lycopene; alpha-Carotene; beta-Zeacarotene; gamma-Carotene; Abscisate; Zeaxanthin; Antheraxanthin; Astaxanthin; Canthaxanthin; Capsanthin; Capsorubin; delta-Carotene; Zeinoxanthin; beta-Cryptoxanthin; Echinenone; Lutein; Neoxanthin; Neurosporaxanthin; Torulene; Violaxanthin; Strigol; Phaseic acid; 9'-cis-Neoxanthin; 9-cis-Violaxanthin; Xanthoxin; Xanthoxic acid; Abscisic aldehyde; Abscisic alcohol; 8'-Hydroxyabscisate; 9,9'-dicis-zeta-Carotene; 7,9,7',9'-tetracis-Lycopene; 1'-Hydroxy-gamma-carotene; 1'-Hydroxytorulene; 1'-Hydroxy-gamma-carotene glucoside; 1'-Hydroxy-gamma-carotene glucoside ester; 3,4-Dehydrolycopene; 3,4-Dehydrorhodopin; Anhydrorhodovibrin; Rhodovibrin; Hydroxyspirilloxanthin; Spirilloxanthin; 2-Ketospirilloxanthin; 2,2'-Diketospirilloxanthin; 3,4-Dihydroanhydrorhodovibrin; 3',4'-Dihydrorhodovibrin; 3,4,3',4'-Tetrahydrospirilloxanthin; Chloroxanthin; 3,4-Dihydrospheroidene; Demethylspheroidene; Spheroidene; Hydroxyspheroidene; Spheroidenone; Hydroxyspheroidenone; Chlorobactene; Hydroxychlorobactene; Hydroxychlorobactene glucoside; Hydroxychlorobactene glucoside ester; (2'S)-Deoxymyxol 2'-(2,4-di-O-methyl-alpha-L-fucoside); (3R,2'S)-Myxol 2'-(2,4-di-O-methyl-alpha-L-fucoside); (2'S)-Deoxymyxol 2'-alpha-L-fucoside; (3R,2'S)-Myxol 2'-alpha-L-fucoside; (3S,2'S)-4-Ketomyxol 2'-alpha-L-fucoside; Isorenieratene; 3'-Hydroxyechinenone; 3-Hydroxyechinenone; Phoenicoxanthin; Adonixanthin; Zeaxanthin diglucoside; Abscisic acid glucose ester; Dihydrophaseic acid; alpha-Cryptoxanthin; Thermocryptoxanthin; Thermozeaxanthin; Thermobiszeaxanthin; 4,4'-Diapophytoene; 4,4'-Diaponeurosporene; 4,4'-Diaponeurosporenic acid; Glucosyl-4,4'-diaponeurosporenoate; Staphyloxanthin; Rhodopinal; Rhodopinal glucoside; (2S,2'S)-Oscillol; (2S,2'S)-Oscillol 2,2'-di(alpha-L-fucoside); epsilon-Carotene; R.g.-Keto I; R.g.-Keto III; Thiothece-474; Okenone; Caloxanthin; Nostoxanthin; 7,8-Dihydro-beta-carotene; beta-Isorenieratene; Astaxanthin diester; Strigolactone ABC-rings; 5-Deoxystrigol; 7,9,9'-tricis-Neurosporene; 9,15,9'-tricis-zeta-Carotene; 15,9'-dicis-Phytofluene; 1-Hydroxy-1,2-dihydrolycopene; 4,4'-Diapolycopene; 4,4'-Diapolycopenedial; 4,4'-Diaponeurosporen-4-al; 4'-Apo-beta,psi-caroten-4'-al; 9-cis-beta-Carotene; 9-cis-10'-Apo-beta-carotenal; Carlactone; 4,4'-Diapolycopene-4,4'-dioate; Dihydroisopentenyldehydrorhodopin; Isopentenyldehydrorhodopin; Dihydrobisanhydrobacterioruberin; 1'-Hydroxy-1',2'-dihydro-beta,psi-caroten-4'-one; Bisanhydrobacterioruberin; Monoanhydrobacterioruberin; Bacterioruberin; Sorgomol; (11R)-Carlactonoic acid; (11R)-Methyl carlactonoate; (11R)-Hydroxymethyl carlactonoate

Related pathways
  Terpenoid backbone biosynthesis
